Ribosome 30S subunit in Simkaniaceae bacterium

Genome GCA_018399055.1 (Chlamydiota); 21 of 21 orthologous groups present.

- RpsA, Ribosomal protein S1 (COG0539): KFB95_08090 (QVL55261.1, 570 aa)
- RpsB, Ribosomal protein S2 (COG0052): KFB95_00345 (QVL55688.1, 267 aa)
- RpsC, Ribosomal protein S3 (COG0092): KFB95_09655 (QVL55553.1, 209 aa)
- RpsD, Ribosomal protein S4 or related protein (COG0522): KFB95_08900 (QVL55411.1, 206 aa)
- RpsE, Ribosomal protein S5 (COG0098): KFB95_09605 (QVL55543.1, 165 aa)
- RpsF, Ribosomal protein S6 (COG0360): KFB95_08335 (QVL55308.1, 114 aa)
- RpsG, Ribosomal protein S7 (COG0049): KFB95_02095 (QVL56022.1, 157 aa)
- RpsH, Ribosomal protein S8 (COG0096): KFB95_09620 (QVL55546.1, 131 aa)
- RpsI, Ribosomal protein S9 (COG0103): KFB95_03820 (QVL56334.1, 131 aa)
- RpsJ, Ribosomal protein S10 (COG0051): KFB95_02085 (QVL56020.1, 111 aa)
- RpsK, Ribosomal protein S11 (COG0100): KFB95_09585 (QVL55539.1, 136 aa)
- RpsL, Ribosomal protein S12 (COG0048): KFB95_02100 (QVL56023.1, 123 aa)
- RpsM, Ribosomal protein S13 (COG0099): KFB95_09590 (QVL55540.1, 124 aa)
- RpsN, Ribosomal protein S14 (COG0199): KFB95_08455 (QVL55329.1, 101 aa)
- RpsO, Ribosomal protein S15P/S13E (COG0184): KFB95_03875 (QVL56345.1, 89 aa)
- RpsP, Ribosomal protein S16 (COG0228): KFB95_03950 (QVL56356.1, 106 aa)
- RpsQ, Ribosomal protein S17 (COG0186): KFB95_09640 (QVL55550.1, 82 aa)
- RpsR, Ribosomal protein S18 (COG0238): KFB95_08330 (QVL55307.1, 78 aa)
- RpsS, Ribosomal protein S19 (COG0185): KFB95_09665 (QVL55554.1, 87 aa)
- RpsT, Ribosomal protein S20 (COG0268): KFB95_01495 (QVL55906.1, 96 aa)
- RpsU, Ribosomal protein S21 (COG0828): KFB95_09435 (QVL55510.1, 61 aa)
